Organism: Solanum melongena
Source: EggplantCyc enzyme list, placed on PMN pathways by enzyme name (computationally predicted pathway/genome database)

Reaction steps:
1. an [HPr protein]-Nπ-phospho-L-histidine [in] + D-mannopyranose [out] => D-mannopyranose 6-phosphate [in] + an [HPr]-L-histidine [in] (EC 2.7.1.191; location: inner membrane (sensu Gram-negative Bacteria))
   no enzyme is linked to this step in the database
2. D-mannopyranose 6-phosphate <=> β-D-fructofuranose 6-phosphate (EC 5.3.1.8)
   enzyme: mannose-6-phosphate isomerase, encoded by SME2.5_05790.1_G00004.1, SME2.5_06545.1_G00004.1, SME2.5_00006.1_G00037.1

Genes (3): SME2.5_05790.1_G00004.1, SME2.5_06545.1_G00004.1, SME2.5_00006.1_G00037.1

This is the pathway D-mannose degradation

Identifier: MANNCAT-PWY
Pathway class: D-Mannose-Degradation
Linked pathways: β-D-fructofuranose 6-phosphate -> glycolysis II (from fructose 6-phosphate)
Evidence in the reference record: experimental

Summary (from the reference record of this pathway):
Note: The existence of this pathway has been computationally predicted in more than one plant species. The set of predicted target species can be identified by clicking on the computer icon in the upper right corner of the pathway page and reading the CURATOR11 references. Preliminary reviews by PMN curators, based on various criteria, indicate that the pathway might be relevant in the predicted target species. Nevertheless, experimental evidence to support the existence of this pathway in these species was not found through a literature scan. General Information: There is no convincing evidence for the occurence of free mannose in plants other than during the breakdown of reserve mannans of seeds and the storage mannans of certain vegetative organs. Release of free mannose from storage polymers requires the cooperative activity of α-glycosidases, β-mannanases and β-mannosidases (for review, see ). Nevertheless, D-mannose is a common constituent of carbohydrates and glycoproteins in the cell wall. Following a study of two hexokinases (HKs) in spinach (hexokinases I and II), which were shown to have very low apparent Km values for mannose and high mannokinase activity, it was postulated that those enzymes might contribute to an apparent lack of free mannose in green leaves. In general, mannose is transported into the cell and phosphorylated by HK with an efficiency comparable to glucose. However, the metabolism of α-D-mannose 6-phosphate by either hexose phosphate isomerase (as depicted in this pathway; EC 5.3.1.8) or hexose-6-phosphate dehydrogenase is inefficient (for review, see [PMID 7827498]).
